Malonyl-CoA biosynthesis in Paracellulophaga baltica

Class: Lipid metabolism. Proteins placed by automatic annotation (unreviewed entries).

Sub-pathway: malonyl-CoA from acetyl-CoA
Step 1 of 1: biotin carboxylase (EC 6.3.4.14). Genes: SAMN04487992_103176 (A0A1G7FCE5)
  N(6)-biotinyl-L-lysyl-[protein] + hydrogencarbonate + ATP = N(6)-carboxybiotinyl-L-lysyl-[protein] + ADP + phosphate + H(+) [RHEA:13501]
Step 1 of 1: acetyl-CoA carboxytransferase (EC 2.1.3.15). Genes: accD (SAMN04487992_10136, A0A1G7CN54), accA (SAMN04487992_11532, A0A1G7L2A0)
  N(6)-carboxybiotinyl-L-lysyl-[protein] + acetyl-CoA = N(6)-biotinyl-L-lysyl-[protein] + malonyl-CoA [RHEA:54728]
